Nutrient uptake > metal homeostasis > iron > iron storage > iron transporter (VIT)
Secale cereale, MapMan bin assignment (PLAZA 5.0)

Identifier: 25.4.2.4.3
Parent bin: Nutrient uptake > metal homeostasis > iron > iron storage

Genes assigned to this bin (5):
- GWHGASIY030314
- GWHGASIY040612
- GWHGASIY026080
- GWHGASIY006355
- GWHGASIY026016
